# Tyrosine metabolism - Mixta hanseatica
KEGG pathway mhan00350
Organism: Mixta hanseatica (Prokaryotes > Bacteria > Enterobacteria > Mixta)
Projected from a reference pathway through KEGG orthologs, so not all of it need apply to this organism.
Only part of this genome's gene assignments is listed here.
Class: Metabolism > Amino acid metabolism

[Reactions]
* L-Tyrosine <=> 3-(4-Hydroxyphenyl)pyruvate. L-Tyrosine + 2-Oxoglutarate <=> 3-(4-Hydroxyphenyl)pyruvate + L-Glutamate (R00734, EC 2.6.1.1, 2.6.1.57, 2.6.1.9). Catalysed by aspartate aminotransferase: K6958_07905; histidinol-phosphate aminotransferase: hisC (K6958_13070); aromatic-amino-acid transaminase: K6958_18520.
* Succinate semialdehyde => Succinate. Succinate semialdehyde + NAD+ + H2O <=> Succinate + NADH + H+ (R00713, EC 1.2.1.16). Catalysed by succinate-semialdehyde dehydrogenase / glutarate-semialdehyde dehydrogenase: K6958_02370, K6958_08105.
* Succinate semialdehyde => Succinate. Succinate semialdehyde + NADP+ + H2O <=> Succinate + NADPH + H+ (R00714, EC 1.2.1.16, 1.2.1.79). Catalysed by succinate-semialdehyde dehydrogenase / glutarate-semialdehyde dehydrogenase: K6958_02370, K6958_08105.
* 3,4-Dihydroxyphenylethyleneglycol <=> 3,4-Dihydroxymandelaldehyde. 3,4-Dihydroxyphenylethyleneglycol + NAD+ <=> 3,4-Dihydroxymandelaldehyde + NADH + H+ (R04880, EC 1.1.1.1). Catalysed by S-(hydroxymethyl)glutathione dehydrogenase / alcohol dehydrogenase: K6958_13475, K6958_20545; acetaldehyde dehydrogenase / alcohol dehydrogenase: adhE (K6958_11365); alcohol dehydrogenase, propanol-preferring: adhP (K6958_00990).
